Organism: Solanum lycopersicum
Source: PlantRegMap
Method: promoter scan with the factor's binding motif, no further support

Genes with the motif in their promoter (415):
LOG6, Solyc09g098120.2, Solyc03g013570.1, Solyc03g063000.1, Solyc12g099310.1, Solyc01g105670.2, Solyc05g013360.2, Solyc03g058740.1, Solyc09g074280.1, Solyc04g039620.2, Solyc07g017620.1, Solyc03g112950.2, Solyc12g088650.1, Solyc05g026100.1, Solyc02g092140.1, Solyc06g009630.1, Solyc04g082960.1, Solyc01g006700.2, Solyc05g016490.1, Solyc03g096930.2, Solyc02g069910.1, Solyc07g052780.2, Solyc07g045370.2, Solyc03g114650.1, Solyc03g025430.1,
Solyc01g020290.1, Solyc12g096080.1, Solyc08g076090.2, Solyc03g025760.2, Solyc08g048180.1, Solyc06g064920.1, Solyc03g095510.2, Solyc08g077520.2, Solyc06g066600.2, Solyc10g039240.1, Solyc01g080770.2, Solyc03g117830.1, Solyc12g014100.1, Solyc02g081340.2, Solyc01g057880.1, Solyc11g039960.1, Solyc04g082920.2, Solyc05g054730.2, Solyc01g006720.2, Solyc06g076970.2, Solyc04g015080.2, Solyc04g051780.2, Solyc02g087220.2, Solyc03g031620.2, Solyc06g074850.2,
Solyc03g045130.1, Solyc06g065500.2, Solyc03g025480.2, Solyc04g079680.2, Solyc07g053620.2, Solyc01g058500.2, Solyc09g015680.1, Solyc06g054290.1, Solyc01g104280.2, Solyc11g006080.1, Solyc05g054290.1, Solyc03g122090.2, Solyc05g010590.2, Solyc00g007970.1, Solyc01g091360.2, MBD5, Solyc10g045400.1, Solyc06g068970.2, Solyc06g010060.1, Solyc04g053080.2, Solyc04g082810.2, Solyc03g115280.1, Solyc00g005040.2, Solyc10g084640.1, Solyc08g061150.1,
Solyc09g018970.1, Solyc00g006700.1, Solyc10g054100.1, Solyc06g075530.1, Solyc08g076980.2, Solyc06g035410.1, Solyc02g071150.2, Solyc01g106760.2, Solyc02g049110.1, Solyc10g062310.1, Solyc10g049310.1, Solyc01g111190.2, Solyc03g025190.2, Solyc01g006100.2, Solyc07g045320.2, Solyc04g012140.1, Solyc00g028540.1, Solyc07g007960.2, Solyc07g063670.2, Solyc08g007090.1, Solyc07g062250.2, Solyc08g076100.2, sumo, PAL5, Solyc06g072680.2,
Solyc05g041700.1, Solyc00g014290.1, Solyc12g008570.1, Solyc00g007950.1, Solyc05g051410.2, Solyc10g007020.1, Solyc12g038810.1, Solyc11g017220.1, Solyc04g076110.2, ABCG58, Solyc01g102940.2, Solyc06g065700.2, Solyc04g051870.1, RPL3, Solyc06g011320.1, Solyc06g008510.2, Solyc03g114780.2, Solyc02g087400.1, Solyc10g052680.1, Solyc06g074220.2, Solyc01g056810.2, Solyc08g078290.1, Solyc00g007980.1, Solyc09g018700.1, Solyc06g018040.1,
Solyc05g055780.2, Solyc10g045050.1, Solyc00g135040.1, NML2, Solyc01g107100.2, Solyc02g065570.1, ASAT3, Solyc07g007380.2, Solyc02g079490.2, Solyc05g045970.2, Solyc01g109020.1, Solyc01g106000.2, Solyc03g117590.2, Solyc00g125260.1, Solyc00g014960.1, ERF-H5, Solyc08g013710.2, OSC1, Solyc12g026380.1, Solyc03g114050.2, Solyc12g098830.1, Solyc00g007940.1, Solyc05g018200.1, Solyc11g006790.1, Solyc02g078710.1,
Solyc03g114980.2, Solyc04g007920.1, Solyc02g079240.1, Solyc05g050140.1, Solyc02g021390.1, Solyc06g060580.1, Solyc07g017630.1, Solyc02g032440.1, Solyc07g064280.2, Solyc02g081690.1, Solyc00g007990.1, Solyc01g080360.2, Solyc06g074620.2, Solyc01g108620.2, Solyc10g005080.2, Solyc10g024440.1, Solyc08g080050.2, Solyc05g055540.1, Solyc06g076780.2, Solyc02g070640.2, Solyc03g006140.2, Solyc03g096750.1, Solyc04g010010.1, GRXS25, Solyc04g050160.2,
Solyc03g121520.2, Solyc06g024390.1, Solyc07g017410.2, Solyc12g049220.1, Solyc10g086280.1, Solyc03g013400.1, Solyc01g079640.2, Solyc12g062920.1, Solyc06g016690.1, Solyc12g036590.1, Solyc01g094250.2, Solyc02g070620.2, Solyc04g076170.1, Solyc02g092270.2, Solyc01g010670.1, Solyc11g051220.1, Solyc01g080760.2, Solyc01g080970.2, Solyc04g012150.2, Solyc12g009010.1, Solyc10g062250.1, Solyc09g009240.1, Solyc02g079970.2, Solyc07g045500.1, Solyc12g013700.1,
Solyc07g051980.1, Solyc02g068130.2, Solyc05g047600.2, Solyc06g009770.1, Solyc02g005570.1, Solyc00g008030.1, Solyc04g079770.2, Solyc11g042620.1, Solyc01g008250.2, Solyc02g032760.1, Solyc00g031700.1, Solyc03g114440.1, Solyc01g109120.2, ERF-J2, Solyc10g018810.1, Solyc07g005500.2, Solyc12g043110.1, Solyc07g018160.1, Solyc10g076890.1, Solyc01g038230.1, GAME7, Solyc08g060850.1, ptpkis1, Solyc01g080210.2, Solyc08g041860.1,
krp4, Solyc10g024460.1, Solyc00g008090.1, Solyc06g074750.1, Solyc00g008120.1, Solyc07g062390.2, Solyc11g045210.1, Solyc10g011770.2, Solyc06g072850.1, Solyc04g017830.1, Solyc04g079170.2, Solyc01g014460.1, Solyc02g079050.2, Solyc01g109850.2, Solyc02g070260.2, Solyc02g092230.2, Solyc10g078290.1, Solyc07g066000.2, Solyc01g022760.1, Solyc01g086860.2, Solyc00g014170.1, Solyc03g113900.2, Solyc12g020120.1, Solyc03g080090.2, Solyc02g049090.1,
Solyc01g109170.2, Solyc09g075570.1, Solyc06g053740.2, Solyc03g115260.1, Solyc01g008820.2, Solyc03g046330.1, Solyc00g008060.1, Solyc07g061700.1, Solyc07g051970.1, Solyc02g068010.2, Solyc12g077540.1, Solyc00g008050.1, Solyc01g057270.2, Solyc09g075590.1, Solyc00g014190.1, Solyc00g286020.1, Solyc12g038230.1, Solyc11g011160.1, Solyc09g030410.1, Solyc07g032280.1, Solyc10g086390.1, Solyc08g069130.1, Solyc04g055260.2, Solyc06g075800.1, Solyc10g024450.1,
Solyc00g033890.1, ACI19, Solyc08g068620.1, Solyc07g009510.1, Solyc00g008130.1, Solyc04g053060.2, Solyc08g080460.1, Solyc11g066620.1, Solyc06g066760.2, Solyc10g036650.1, Solyc09g008550.2, Solyc02g024050.2, Solyc11g007790.1, Solyc02g091910.1, Solyc12g088370.1, Solyc07g008770.2, Solyc11g071280.1, Solyc06g076310.1, Solyc06g024380.1, Solyc11g011910.1, Solyc05g046030.2, Solyc00g006650.1, Solyc05g013660.2, Solyc05g016620.1, Solyc03g031550.1,
Solyc06g072670.2, Solyc01g010190.2, Solyc06g024330.1, Solyc01g110550.2, Solyc03g025710.2, Solyc01g021660.1, Solyc03g098750.2, Solyc08g075780.2, Solyc01g099340.2, Solyc00g013330.1, Solyc05g042060.1, Solyc00g008910.1, Solyc12g087980.1, Solyc09g015270.1, Solyc10g009160.2, Solyc03g112690.1, Solyc06g071300.1, Solyc01g010200.2, Solyc04g079060.2, Solyc06g016710.1, Solyc07g052460.2, Solyc02g080640.2, Solyc02g083130.2, Solyc06g060910.1, Solyc01g090230.2,
Solyc01g068050.2, Solyc06g011660.1, Solyc09g011460.1, GAD2, Solyc03g058500.1, Solyc12g032930.1, Solyc02g064880.1, Solyc03g124110.1, Solyc02g079400.2, Solyc06g068140.2, GH3-3, Solyc05g016450.1, Solyc06g073000.2, Solyc12g040620.1, Solyc06g008580.2, Solyc11g013040.1, PAL3, Solyc08g008440.1, Solyc10g083600.1, Solyc06g048820.1, Solyc07g044910.1, Hsp20.0, Solyc02g063130.2, Solyc06g016680.1, MBP10,
TCP23, Solyc05g042140.1, Solyc10g046850.1, Solyc02g079060.2, Solyc03g005470.2, Solyc12g100270.1, Solyc06g074210.2, Solyc07g007560.2, Solyc03g061600.2, Solyc07g017460.1, Solyc08g066440.2, Solyc09g063070.2, Solyc06g008700.2, Solyc10g047640.1, Solyc09g091480.2, Solyc12g096430.1, Solyc11g011330.1, Solyc05g040020.1, Solyc07g016220.2, Solyc08g075510.2, Solyc01g081420.1, Solyc12g038800.1, Solyc03g113100.2, Solyc07g063300.2, Solyc01g065990.1,
Solyc05g050370.1, Solyc00g008150.1, FKBP20-2, Solyc03g025680.2, csn5, Solyc10g018580.1, Solyc02g065580.2, Solyc12g082790.1, Solyc10g007160.1, Solyc06g007200.2, EXPA3, Solyc12g026370.1, Solyc01g008650.2, Solyc09g011190.1, Solyc07g056390.2, Solyc02g050320.1, Solyc00g007920.1, Solyc06g068500.2, Solyc11g013400.1, Solyc07g049590.2, Solyc12g036780.1, Solyc10g084600.1, Solyc00g286030.1, Solyc01g107240.2, Solyc06g066420.2,
Solyc03g043980.1, Solyc04g011400.2, Solyc03g111710.2, Solyc05g009000.2, Solyc06g007540.2, Solyc01g112020.2, Solyc04g081820.2, Solyc02g078160.2, Solyc00g006520.1, Solyc06g048530.2, Solyc06g054590.2, Solyc05g055690.1, Solyc01g104530.2, Solyc11g021040.1, VPE5

Regulon: HY5 targets
Transcription factor gene: Solyc08g061130.2
Product: THY5 protein
